# Phytohormone action > ethylene > perception and signal transduction > signal transducer (EIN3/EIL)

Organism: Brassica oleracea
Source: MapMan bin assignment (PLAZA 5.0)

Genes assigned to this bin (12):
BolC2t07097H, BolC9t58357H, BolC5t33063H, BolC3t18365H, BolC3t17417H, BolC3t21325H, BolC2t06388H, BolC1t04303H, BolC6t38500H, BolC3t15553H, BolC6t39823H, BolC3t13022H

Identifier: 11.5.2.8
Parent bin: Phytohormone action > ethylene > perception and signal transduction
